Gluconeogenesis in Domibacillus antri

Class: Carbohydrate biosynthesis. Proteins placed by automatic annotation (unreviewed entries).

Member: glucose-6-phosphate isomerase (EC 5.3.1.9). Genes: pgi (BTO30_03195, A0A1Q8Q8T6)
  alpha-D-glucose 6-phosphate = beta-D-fructose 6-phosphate [RHEA:11816]
Member: triose-phosphate isomerase (EC 5.3.1.1). Genes: tpiA (BTO30_00660, A0A1Q8Q9F7)
  D-glyceraldehyde 3-phosphate = dihydroxyacetone phosphate [RHEA:18585]
Member: phosphoenolpyruvate carboxykinase (ATP) (EC 4.1.1.49). Genes: pckA (BTO30_13650, A0A1Q8Q2T8)
  oxaloacetate + ATP = phosphoenolpyruvate + ADP + CO2 [RHEA:18617]
